Organism: Oropetium thomaeum
Source: MapMan bin assignment (PLAZA 5.0)

Genes assigned to this bin (1):
- Ot_Chr9_g13676

MapMan bin: Protein biosynthesis > ribosome biogenesis > large ribosomal subunit (LSU) > LSU processome > 60S ribosomal subunit cytoplasmic maturation > maturation factor (Sdo1)
Identifier: 17.1.2.2.3.5
Parent bin: Protein biosynthesis > ribosome biogenesis > large ribosomal subunit (LSU) > LSU processome > 60S ribosomal subunit cytoplasmic maturation
